# Glycerolipid metabolism - Sceloporus undulatus (fence lizard)
KEGG pathway sund00561
Organism: Sceloporus undulatus (fence lizard) (Eukaryotes > Animals > Reptiles > Squamata)
Genes are placed on KEGG's reference pathway by orthology. The organism may not use every step.
Class: Metabolism > Lipid metabolism

Triacylglycerol biosynthesis (module M00089, complete in this genome):
1) sn-Glycerol 3-phosphate => 1-Acyl-sn-glycerol 3-phosphate. sn-Glycerol 3-phosphate + Acyl-CoA <=> 1-Acyl-sn-glycerol 3-phosphate + CoA (R00851, EC 2.3.1.15). Catalysed by glycerol-3-phosphate O-acyltransferase 1/2: GPAM (121925650), GPAT2 (121935294); glycerol-3-phosphate O-acyltransferase 3/4: GPAT3 (121931585), GPAT4 (121933415).
2) 1-Acyl-sn-glycerol 3-phosphate => Phosphatidate. Phosphatidate + CoA <=> 1-Acyl-sn-glycerol 3-phosphate + Acyl-CoA (R02241, EC 2.3.1.51). Catalysed by lysophosphatidate acyltransferase: AGPAT2 (121936174); lysocardiolipin and lysophospholipid acyltransferase: LCLAT1 (121932891); lysophospholipid acyltransferase 1/2: MBOAT2 (121925418), MBOAT1 (121927529); lysophosphatidic acid acyltransferase / lysophosphatidylinositol acyltransferase: AGPAT4 (121919184), AGPAT3 (121925359); lysophosphatidiate acyltransferase: AGPAT5 (121936033).
3) Phosphatidate => 1,2-Diacyl-sn-glycerol. Phosphatidate + H2O <=> 1,2-Diacyl-sn-glycerol + Orthophosphate (R02239, EC 3.1.3.4). Catalysed by phospholipid phosphatase: 121922711, PLPP1 (121923409), PLPP3 (121927778), PLPP2 (121937377); phosphatidate phosphatase LPIN: LPIN1 (121915430), 121917292, 121917325, LPIN3 (121929977); diacylglycerol diphosphate phosphatase / phosphatidate phosphatase: PLPP4 (121927318), PLPP5 (121933294).
4) 1,2-Diacyl-sn-glycerol => Triacylglycerol. Triacylglycerol + CoA <=> 1,2-Diacyl-sn-glycerol + Acyl-CoA (R02251, EC 2.3.1.20). Catalysed by diacylglycerol O-acyltransferase 1: DGAT1 (121929186); diacylglycerol O-acyltransferase 2: DGAT2 (121925502), 121936266; 2-acylglycerol O-acyltransferase 3: MOGAT3 (121932921).

Acylglycerol degradation (module M00098, complete in this genome):
1) Triacylglycerol => 1,2-Diacyl-sn-glycerol. Triacylglycerol + H2O <=> 1,2-Diacyl-sn-glycerol + Fatty acid (R02250, EC 3.1.1.3). Catalysed by bile salt-stimulated lipase: CEL (121934970); pancreatic triacylglycerol lipase: 121926104; pancreatic lipase-related protein 3: 121927127; patatin-like phospholipase domain-containing protein 2: PNPLA2 (121930050), 121931193; hepatic triacylglycerol lipase: LIPC (121932594); endothelial lipase: LIPG (121921410).
2) 1,2-Diacyl-sn-glycerol => 1-Acylglycerol. 1,2-Diacyl-sn-glycerol + H2O <=> 1-Acylglycerol + Fatty acid (R02687, EC 3.1.1.3). Catalysed by bile salt-stimulated lipase: CEL; pancreatic triacylglycerol lipase: 121926104; pancreatic lipase-related protein 3: 121927127; patatin-like phospholipase domain-containing protein 2: PNPLA2, 121931193; hepatic triacylglycerol lipase: LIPC; endothelial lipase: LIPG.
3) 1-Acylglycerol => Glycerol. 1-Acylglycerol + H2O <=> Glycerol + Fatty acid (R01351, EC 3.1.1.23). Catalysed by acylglycerol lipase: MGLL (121920915); abhydrolase domain-containing protein 16A: ABHD16A (121921332).

Further reactions:
Glycerol => sn-Glycerol 3-phosphate. ATP + Glycerol <=> ADP + sn-Glycerol 3-phosphate (R00847, EC 2.7.1.30). Catalysed by glycerol kinase: GK (121926874).
1-Acylglycerol => 1-Acyl-sn-glycerol 3-phosphate. ATP + 1-Acylglycerol <=> ADP + 1-Acyl-sn-glycerol 3-phosphate (R02757, EC 2.7.1.94). Catalysed by acylglycerol kinase: AGK (121930997).
1-Acylglycerol => 1,2-Diacyl-sn-glycerol. Acyl-CoA + 1-Acylglycerol <=> CoA + 1,2-Diacyl-sn-glycerol (R03755, EC 2.3.1.22). Catalysed by 2-acylglycerol O-acyltransferase 3: MOGAT3; 2-acylglycerol O-acyltransferase 2: MOGAT2 (121926671), 121935234; 2-acylglycerol O-acyltransferase 1: MOGAT1 (121924758).
1,2-Diacyl-sn-glycerol => Phosphatidate. ATP + 1,2-Diacyl-sn-glycerol <=> ADP + Phosphatidate (R02240, EC 2.7.1.107). Catalysed by diacylglycerol kinase (ATP): DGKZ (121917255), DGKA (121921416), DGKQ (121923170), DGKE (121923598), DGKG (121925631), DGKD (121925702), DGKH (121925855), DGKI (121931405), DGKB (121935324), DGKK (121937210).
Digalactosyl-diacylglycerol => 1,2-Diacyl-3-beta-D-galactosyl-sn-glycerol. Digalactosyl-diacylglycerol + H2O <=> 1,2-Diacyl-3-beta-D-galactosyl-sn-glycerol + D-Galactose (R04470, EC 3.2.1.22). Catalysed by alpha-galactosidase: GLA (121936744).
Triacylglycerol => Fatty acid + 1,2-Diacyl-sn-glycerol. Glycerol + Fatty acid <=> Triacylglycerol (R01350, EC 3.1.1.34). Catalysed by lipoprotein lipase: LPL (121920775).
1-Acylglycerol => 1,2-Diacyl-sn-glycerol. 2,3-Dehydroacyl-CoA + 1-Acylglycerol <=> CoA + 1,2-Diacyl-sn-glycerol (R03756, EC 2.3.1.22). Catalysed by 2-acylglycerol O-acyltransferase 3: MOGAT3; 2-acylglycerol O-acyltransferase 2: MOGAT2, 121935234; 2-acylglycerol O-acyltransferase 1: MOGAT1.
Glycerone => Glycerone phosphate. ATP + Glycerone <=> ADP + Glycerone phosphate (R01011, EC 2.7.1.29). Catalysed by triose/dihydroxyacetone kinase / FAD-AMP lyase (cyclizing): TKFC (121934411).
Glycerol <=> D-Glyceraldehyde. Glycerol + NAD+ <=> D-Glyceraldehyde + NADH + H+ (R01036, EC 1.1.1.21). Catalysed by aldehyde reductase: 121930486, 121930487, 121930488, 121930489.
D-Glyceraldehyde <=> D-Glycerate. D-Glyceraldehyde + NAD+ + H2O <=> D-Glycerate + NADH + H+ (R01752, EC 1.2.1.3). Catalysed by aldehyde dehydrogenase (NAD+): ALDH2 (121916562), ALDH3A2 (121916849), ALDH16A1 (121932448); aldehyde dehydrogenase family 9 member A1: 121929230; aldehyde dehydrogenase family 7 member A1: ALDH7A1 (121920642).
D-Glycerate => 2-Phospho-D-glycerate. D-Glycerate + ATP <=> 2-Phospho-D-glycerate + ADP (R08572, EC 2.7.1.165). Catalysed by glycerate 2-kinase: GLYCTK (121923560).
Glycerol <=> D-Glyceraldehyde. Glycerol + NADP+ <=> D-Glyceraldehyde + NADPH + H+ (R01041, EC 1.1.1.2, 1.1.1.21). Catalysed by alcohol dehydrogenase (NADP+): AKR1A1 (121928980); aldehyde reductase: 121930486, 121930487, 121930488, 121930489.

Modules complete in this genome:
Acylglycerol degradation (M00098)
Triacylglycerol biosynthesis (M00089)
